# Vesicle trafficking > post-Golgi trafficking > clathrin coated vesicle (CCV) machinery > TPLATE cargo co-adaptor complex > component TASH3

Organism: Miscanthus sinensis
Source: MapMan bin assignment (PLAZA 5.0)

Genes assigned to this bin (2):
- Misin02G402300
- Misin01G405600

Identifier: 22.3.1.7.5
Parent bin: Vesicle trafficking > post-Golgi trafficking > clathrin coated vesicle (CCV) machinery > TPLATE cargo co-adaptor complex
